# Protein homeostasis > ubiquitin-proteasome system > ubiquitin-fold protein conjugation > HUB conjugation

Organism: Miscanthus sinensis
Source: MapMan bin assignment (PLAZA 5.0)

Protein homeostasis > ubiquitin-proteasome system > ubiquitin-fold protein conjugation > HUB conjugation > ubiquitin-fold protein (HUB) (9):
- Misin03G089200
- Misin08G207400
- Misin09G020500
- Misin09G107500
- Misin10G017300
- Misin14G013800
- Misin15G026800
- Misin15G070700
- Misin15G194200

Identifier: 19.2.2.4
Parent bin: Protein homeostasis > ubiquitin-proteasome system > ubiquitin-fold protein conjugation
Child terms with annotated genes: Protein homeostasis > ubiquitin-proteasome system > ubiquitin-fold protein conjugation > HUB conjugation > ubiquitin-fold protein (HUB) (9)
